Dimethylallyl diphosphate biosynthesis in Gopherus agassizii

Class: Isoprenoid biosynthesis. Proteins placed by automatic annotation (unreviewed entries).

Sub-pathway: dimethylallyl diphosphate from isopentenyl diphosphate
Step 1 of 1: isopentenyl-diphosphate Delta-isomerase (EC 5.3.3.2). Genes: ENSGAGG00000018684.1 (A0A452ICT7)
  isopentenyl diphosphate = dimethylallyl diphosphate [RHEA:23284]
